EMBL GEMs Nitrobacter winogradskyi Nb 255: Transport, Outer Membrane Porin
Organism: Nitrobacter winogradskyi Nb 255
62 reactions and 2 genes.
The model file names no subsystems; reactions are grouped by the subsystem or pathway that their identifiers have in BiGG, VMH, KEGG or MetaCyc, so a group may be only a fragment of its pathway.

reaction | equation | compartment | EC | gene rule | PMID
ACtex: Acetate transport via diffusion (extracellular to periplasm) | Acetate [extracellular space] <=> Acetate [periplasm] | several | - | WP_011313830.1 or WP_011315071.1 | -
AGMtex: Agmatine transport via diffusion (extracellular to periplasm) | Agmatine [extracellular space] <=> Agmatine [periplasm] | several | - | - | -
ARGtex: L-arginine transport via diffusion (extracellular to periplasm) | L-Arginine [extracellular space] <=> L-Arginine [periplasm] | several | - | - | -
ASO3tex: Arsenite transport via diffusion (extracellular to periplasm) | Arsenite [extracellular space] <=> Arsenite [periplasm] | several | - | - | -
ASPtex: L-aspartate transport via diffusion (extracellular to periplasm) | L-Aspartate [extracellular space] <=> L-Aspartate [periplasm] | several | - | - | -
BUTSO3tex: Butanesulfonate transport via diffusion (extracellular to periplasm) | Butanesulfonate [extracellular space] <=> Butanesulfonate [periplasm] | several | - | WP_011313830.1 or WP_011315071.1 | -
BUTtex: Butyrate transport via diffusion (extracellular to periplasm) | Butyrate (n-C4:0) [extracellular space] <=> Butyrate (n-C4:0) [periplasm] | several | - | WP_011313830.1 or WP_011315071.1 | -
CA2tex: Calcium (Ca+2) transport via diffusion (extracellular to periplasm) | Calcium [extracellular space] <=> Calcium [periplasm] | several | 3.6.3.8 | WP_011313830.1 or WP_011315071.1 | -
CD2tex: Cadmium (Cd+2) transport via diffusion (extracellular to periplasm) | Cadmium [extracellular space] <=> Cadmium [periplasm] | several | - | WP_011313830.1 or WP_011315071.1 | -
CGLYtex: L-Cysteinylglycine transport via diffusion (extracellular to periplasm) | Cys-Gly [extracellular space] <=> Cys-Gly [periplasm] | several | - | - | -
CLtex: Chloride (Cl-1) transport via diffusion (extracellular to periplasm) | Chloride [extracellular space] <=> Chloride [periplasm] | several | - | WP_011313830.1 or WP_011315071.1 | -
CO2tex: CO2 transport via diffusion (extracellular to periplasm) | CO2 [extracellular space] <=> CO2 [periplasm] | several | - | WP_011313830.1 or WP_011315071.1 | -
COBALT2tex: Cobalt (Co+2) transport via diffusion (extracellular to periplasm) | Co2+ [extracellular space] <=> Co2+ [periplasm] | several | - | WP_011313830.1 or WP_011315071.1 | -
CU2tex: Copper (Cu+2) transport via diffusion (extracellular to periplasm) | Cu2+ [extracellular space] <=> Cu2+ [periplasm] | several | - | WP_011313830.1 or WP_011315071.1 | -
CUtex: Copper (Cu+1) transport via diffusion (extracellular to periplasm) | Cu+ [extracellular space] <=> Cu+ [periplasm] | several | - | WP_011313830.1 or WP_011315071.1 | -
DALAtex: D-Alanine transport via diffusion (extracellular to periplasm) | D-Alanine [extracellular space] <=> D-Alanine [periplasm] | several | - | - | -
DCAtex: Decanoate transport via diffusion (extracellular to periplasm) | Decanoate (n-C10:0) [extracellular space] <=> Decanoate (n-C10:0) [periplasm] | several | - | - | -
ETHSO3tex: Ethanesulfonate transport via diffusion (extracellular to periplasm) | Ethanesulfonate [extracellular space] <=> Ethanesulfonate [periplasm] | several | - | WP_011313830.1 or WP_011315071.1 | -
ETOHtex: Ethanol transport via diffusion (extracellular to periplasm) | Ethanol [extracellular space] <=> Ethanol [periplasm] | several | - | WP_011313830.1 or WP_011315071.1 | -
FE2tex: Iron (II) transport via diffusion (extracellular to periplasm) | Fe2+ [extracellular space] <=> Fe2+ [periplasm] | several | - | WP_011313830.1 or WP_011315071.1 | -
FE3tex: Iron (III) transport via diffusion (extracellular to periplasm) | Fe3+ [extracellular space] <=> Fe3+ [periplasm] | several | - | WP_011313830.1 or WP_011315071.1 | -
FOAMtex: Formamide transport via diffusion extracellular to periplasm | Formamide [extracellular space] <=> Formamide [periplasm] | several | - | - | -
FORtex: Formate transport via diffusion (extracellular to periplasm) | Formate [extracellular space] <=> Formate [periplasm] | several | - | WP_011313830.1 or WP_011315071.1 | -
GLCtex: Glucose transport via diffusion (extracellular to periplasm) | D-Glucose [extracellular space] <=> D-Glucose [periplasm] | several | - | - | -
GLCURtex: D-glucuronat transport via diffusion (extracellular to periplasm) | D-Glucuronate [extracellular space] <=> D-Glucuronate [periplasm] | several | - | WP_011313830.1 or WP_011315071.1 | -
GLYCtex: Glycerol transport via diffusion (extracellular to periplasm) | Glycerol [extracellular space] <=> Glycerol [periplasm] | several | - | WP_011313830.1 or WP_011315071.1 | -
GLYtex: Glycine transport via diffusion (extracellular to periplasm) | Glycine [extracellular space] <=> Glycine [periplasm] | several | - | - | -
H2Otex: H2O transport via diffusion (extracellular to periplasm) | H2O [extracellular space] <=> H2O [periplasm] | several | - | WP_011313830.1 or WP_011315071.1 (can also be spontaneous) | -
H2tex: Hydrogen transport via diffusion (extracellular to periplasm) | H2 [extracellular space] <=> H2 [periplasm] | several | - | WP_011313830.1 or WP_011315071.1 | -
HG2tex: Mercury (Hg+2) transport via diffusion (extracellular to periplasm) | Hg2+ [extracellular space] <=> Hg2+ [periplasm] | several | - | - | -
HIStex: L-histidine transport via diffusion (extracellular to periplasm) | L-Histidine [extracellular space] <=> L-Histidine [periplasm] | several | - | - | -
Htex: Proton transport via diffusion (extracellular to periplasm) | H+ [extracellular space] <=> H+ [periplasm] | several | - | WP_011313830.1 or WP_011315071.1 | -
HYXNtex: Hypoxanthine transport via diffusion (extracellular to periplasm) | Hypoxanthine [extracellular space] <=> Hypoxanthine [periplasm] | several | - | WP_011313830.1 or WP_011315071.1 | -
ILEtex: L-isoleucine transport via diffusion (extracellular to periplasm) | L-Isoleucine [extracellular space] <=> L-Isoleucine [periplasm] | several | - | WP_011313830.1 or WP_011315071.1 | -
ISETACtex: Isethionate transport via diffusion (extracellular to periplasm) | Isethionic acid [extracellular space] <=> Isethionic acid [periplasm] | several | - | WP_011313830.1 or WP_011315071.1 | -
Ktex: Potassium transport via diffusion (extracellular to periplasm) | Potassium [extracellular space] <=> Potassium [periplasm] | several | - | WP_011313830.1 or WP_011315071.1 | -
LEUtex: L-leucine transport via diffusion (extracellular to periplasm) | L-Leucine [extracellular space] <=> L-Leucine [periplasm] | several | - | WP_011313830.1 or WP_011315071.1 | -
MEOHtex: Methanol transport via diffusion (extracellular to periplasm) | Methanol [extracellular space] <=> Methanol [periplasm] | several | - | WP_011313830.1 or WP_011315071.1 | -
METtex: L-methionine transport via diffusion (extracellular to periplasm) | L-Methionine [extracellular space] <=> L-Methionine [periplasm] | several | - | - | -
MG2tex: Magnesium (Mg+2) transport via diffusion (extracellular to periplasm) | Magnesium [extracellular space] <=> Magnesium [periplasm] | several | - | WP_011313830.1 or WP_011315071.1 | -
MNtex: Manganese (Mn+2) transport via diffusion (extracellular to periplasm) | Mn2+ [extracellular space] <=> Mn2+ [periplasm] | several | - | WP_011313830.1 or WP_011315071.1 | -
MOBDtex: Molybdate transport via diffusion (extracellular to periplasm) | Molybdate [extracellular space] <=> Molybdate [periplasm] | several | - | WP_011313830.1 or WP_011315071.1 | -
MSO3tex: Methanesulfonate transport via diffusion (extracellular to periplasm) | Methanesulfonate [extracellular space] <=> Methanesulfonate [periplasm] | several | - | WP_011313830.1 or WP_011315071.1 | -
NAtex: Sodium transport via diffusion (extracellular to periplasm) | Sodium [extracellular space] <=> Sodium [periplasm] | several | - | WP_011313830.1 or WP_011315071.1 | -
NH4tex: Ammonia transport via diffusion (extracellular to periplasm) | Ammonium [extracellular space] <=> Ammonium [periplasm] | several | - | WP_011313830.1 or WP_011315071.1 (can also be spontaneous) | -
NI2tex: Nickel transport via diffusion (extracellular to periplasm) | Nickel [extracellular space] <=> Nickel [periplasm] | several | - | WP_011313830.1 or WP_011315071.1 | -
NO2tex: Nitrite transport via diffusion (extracellular to periplasm) | Nitrite [extracellular space] <=> Nitrite [periplasm] | several | - | WP_011313830.1 or WP_011315071.1 | -
NO3tex: Nitrate transport via diffusion (extracellular to periplasm) | Nitrate [extracellular space] <=> Nitrate [periplasm] | several | - | WP_011313830.1 or WP_011315071.1 | -
OCTAtex: Octanoate transport via diffusion (extracellular to periplasm) | Octanoate (n-C8:0) [extracellular space] <=> Octanoate (n-C8:0) [periplasm] | several | - | - | -
PItex: Phosphate transport via diffusion (extracellular to periplasm) | Phosphate [extracellular space] <=> Phosphate [periplasm] | several | - | WP_011313830.1 or WP_011315071.1 | -
PPALtex: Propanal transport via diffusion (extracellular to periplasm) | Propanal [extracellular space] <=> Propanal [periplasm] | several | - | - | -
PPAtex: Propionate transport via diffusion | Propionate (n-C3:0) [extracellular space] <=> Propionate (n-C3:0) [periplasm] | several | - | WP_011313830.1 or WP_011315071.1 | -
PROtex: L-proline transport via diffusion (extracellular to periplasm) | L-Proline [extracellular space] <=> L-Proline [periplasm] | several | - | - | -
PYRtex: Pyruvate transport via diffusion (extracellular to periplasm) | Pyruvate [extracellular space] <=> Pyruvate [periplasm] | several | - | WP_011313830.1 or WP_011315071.1 | -
SO3tex: Sulfite transport via diffusion (extracellular to periplasm) | Sulfite [extracellular space] <=> Sulfite [periplasm] | several | - | WP_011313830.1 or WP_011315071.1 | -
SO4tex: Sulfate transport via diffusion (extracellular to periplasm) | Sulfate [extracellular space] <=> Sulfate [periplasm] | several | - | WP_011313830.1 or WP_011315071.1 | -
SULFACtex: Sulfoaceate transport via diffusion (extracellular to periplasm) | Sulfoacetate [extracellular space] <=> Sulfoacetate [periplasm] | several | - | WP_011313830.1 or WP_011315071.1 | -
TARTRDtex: D-tartrate transport via diffusion (extracellular to periplasm) | D-tartrate [extracellular space] <=> D-tartrate [periplasm] | several | - | - | -
TAURtex: Taurine transport via diffusion (extracellular to periplasm) | Taurine [extracellular space] <=> Taurine [periplasm] | several | - | WP_011313830.1 or WP_011315071.1 | -
TSULtex: Thiosulfate transport via diffusion (extracellular to periplasm) | Thiosulfate [extracellular space] <=> Thiosulfate [periplasm] | several | - | WP_011313830.1 or WP_011315071.1 | -
VALtex: L-valine transport via diffusion (extracellular to periplasm) | L-Valine [extracellular space] <=> L-Valine [periplasm] | several | - | WP_011313830.1 or WP_011315071.1 | -
Zn2tex: Zinc (Zn+2) transport via diffusion (extracellular to periplasm) | Zinc [extracellular space] <=> Zinc [periplasm] | several | - | WP_011313830.1 or WP_011315071.1 | -